Phytohormone action > ethylene > biosynthesis > regulatory substrate adaptor of CUL3-BTB E3 ubiquitin ligase (ETO)
Carica papaya, MapMan bin assignment (PLAZA 5.0)

Identifier: 11.5.1.3
Parent bin: Phytohormone action > ethylene > biosynthesis

Genes assigned to this bin (3):
- Cpa.g.sc120.34
- Cpa.g.sc2.393
- Cpa.g.sc52.113
